Ubiquinone biosynthesis in Ceraceosorus bombacis

Class: Cofactor biosynthesis. Proteins placed by automatic annotation (unreviewed entries).

Member: 2-methoxy-6-polyprenyl-1,4-benzoquinol methylase (EC 2.1.1.201). Genes: COQ5 (A0A0P1BJQ3)
  a 2-methoxy-6-(all-trans-polyprenyl)benzene-1,4-diol + S-adenosyl-L-methionine = a 5-methoxy-2-methyl-3-(all-trans-polyprenyl)benzene-1,4-diol + S-adenosyl-L-homocysteine + H(+) [RHEA:28286]
Member: 3-demethoxyubiquinol 3-hydroxylase (EC 1.14.99.60). Genes: COQ7 (A0A0P1BCZ5)
  a 5-methoxy-2-methyl-3-(all-trans-polyprenyl)benzene-1,4-diol + AH2 + O2 = a 3-demethylubiquinol + A + H2O [RHEA:50908]
Member: 4-hydroxy-3-methoxy-5-polyprenylbenzoate decarboxylase (EC 4.1.1.130). Genes: COQ4 (A0A0P1BBF8)
  a 4-hydroxy-3-methoxy-5-(all-trans-polyprenyl)benzoate + H(+) = a 2-methoxy-6-(all-trans-polyprenyl)phenol + CO2 [RHEA:81179]
